One subsystem of EMBL GEMs Lactobacillus heilongjiangensis DSM 28069, a genome-scale metabolic model of Lactobacillus heilongjiangensis DSM 28069: 10 reactions and 9 genes.
The model file names no subsystems; reactions are grouped by the subsystem or pathway that their identifiers have in BiGG, VMH, KEGG or MetaCyc, so a group may be only a fragment of its pathway.

reaction | equation | compartment | EC | gene rule | PMID
Calcium transport via ABC system | ATP [cytosol] + H2O [cytosol] + Calcium [extracellular space] → ADP [cytosol] + Calcium [cytosol] + H+ [cytosol] + Phosphate [cytosol] | several | 3.6.3.8 | WP_048698967.1 | -
Cytochrome oxidase bo3 (ubiquinol-8: 4 protons) (periplasm) | 4 H+ [cytosol] + 0.5 O2 [cytosol] + Ubiquinol-8 [cytosol] → H2O [cytosol] + Ubiquinone-8 [cytosol] + 4 H+ [periplasm] | several | - | - | -
Glycerol-3-phosphate dehydrogenase (ubiquinone-8) | Glycerol 3-phosphate + Ubiquinone-8 → Dihydroxyacetone phosphate + Ubiquinol-8 | cytosol | - | WP_041501291.1 | -
Glycerol-3-phosphate dehydrogenase (menaquinone-8) | Glycerol 3-phosphate + Menaquinone 8 → Dihydroxyacetone phosphate + Menaquinol 8 | cytosol | - | WP_041501291.1 | -
NADPH Quinone Reductase (Ubiquinone-8) | H+ + NADPH + Ubiquinone-8 → NADP+ + Ubiquinol-8 | cytosol | - | WP_041499277.1 or WP_041501436.1 | -
Pyruvate oxidase | H2O + Pyruvate + Ubiquinone-8 → Acetate + CO2 + Ubiquinol-8 | cytosol | - | WP_041501244.1 | -
QRr | H+ + NADPH + Ubiquinone → NADP+ + Ubiquinol | cytosol | - | WP_041500731.1 | -
Thioredoxin reductase (NADPH) | H+ + NADPH + Oxidized thioredoxin → NADP+ + Reduced thioredoxin | cytosol | 1.8.1.9 | WP_041501175.1 or WP_041501564.1 or WP_041501720.1 | -
Dimethyl sulfoxide reductase (Demethylmenaquinol 8) | 2-Demethylmenaquinol 8 [cytosol] + Dimethyl sulfoxide [extracellular space] → 2-Demethylmenaquinone 8 [cytosol] + Dimethyl sulfide [extracellular space] + H2O [extracellular space] | several | - | - | -
Glycerol-3-phosphate dehydrogenase (demethylmenaquinone-8) | 2-Demethylmenaquinone 8 + Glycerol 3-phosphate → 2-Demethylmenaquinol 8 + Dihydroxyacetone phosphate | cytosol | 1.1.99.5 | WP_041501291.1 | -

Genes: WP_048698967.1, WP_041501291.1, WP_041499277.1, WP_041501436.1, WP_041501244.1, WP_041500731.1, WP_041501175.1, WP_041501564.1, WP_041501720.1

Subsystem: Oxidative Phosphorylation